Ligand: Pag.A16G000905.7.v3.1
Organism: Populus alba x Populus glandulosa

Receptors in cell-cell communication lists:
Pag.A01G001798.1.v3.1: listed by PlantPhoneDB; from orthologs
Pag.B01G001705.1.v3.1: listed by PlantPhoneDB; from orthologs